Nitrogen metabolism - Brachyspira murdochii
KEGG pathway brm00910
Organism: Brachyspira murdochii (Prokaryotes > Bacteria > Spirochaetota > Brachyspira)
Projected from a reference pathway through KEGG orthologs, so not all of it need apply to this organism.
Class: Metabolism > Energy metabolism

The biological process of the nitrogen cycle is a complex interplay among different microorganisms catalyzing different reactions, where nitrogen is found in various oxidation states ranging from +5 in nitrate to -3 in ammonia. The core nitrogen cycle involves four reduction pathways and two oxidation pathways. Nitrogen fixation is the process of reducing atmospheric molecular nitrogen to ammonia, a biologically useful reduced form incorporated into amino acids and other vital compounds. The ability of fixing atmospheric nitrogen by the nitrogenase enzyme complex is present in restricted prokaryotes (diazotrophs). The other reduction pathways are assimilatory nitrate reduction and dissimilatory nitrate reduction both for conversion to ammonia, and denitrification. Denitrification is a respiration in which nitrate or nitrite is reduced as a terminal electron acceptor under low oxygen or anoxic conditions, producing gaseous nitrogen compounds (N2, NO and N2O) to the atmosphere. The two oxidation pathways are nitrification and anaerobic ammonium oxidation (anammox). Nitrification is the oxidation of ammonia (NH3) with oxygen into nitrite followed by the oxidation of nitrite into nitrate. The first step is performed by ammonia-oxidizing microorganisms (e.g., Nitrosomonas and Nitrosococcus) and the second step by nitrite-oxidizing microorganisms (e.g., Nitrobacter). Anammox is a biochemical process of oxidizing ammonium (NH4+) into dinitrogen gas (N2) using nitrite as an electron acceptor. It occurs in the anammoxosome, a membrane bound compartment inside the cytoplasm, of anammox bacteria (e.g., Planctomycetes).

## Reactions
* Carbamoyl phosphate => Carbamate. ATP + Carbamate <=> ADP + Carbamoyl phosphate (R01395, EC 2.7.2.2). Catalysed by carbamate kinase: Bmur_2650.
* Ammonia => L-Glutamine. ATP + L-Glutamate + Ammonia <=> ADP + Orthophosphate + L-Glutamine (R00253, EC 6.3.1.2). Catalysed by glutamine synthetase: Bmur_0085.
* L-Glutamate <=> Ammonia. L-Glutamate + NADP+ + H2O <=> 2-Oxoglutarate + Ammonia + NADPH + H+ (R00248, EC 1.4.1.13, 1.4.1.4). Catalysed by glutamate dehydrogenase (NADP+): Bmur_2782; glutamate synthase (NADPH) small chain: Bmur_0820.
* L-Glutamine => L-Glutamate. 2 L-Glutamate + NADP+ <=> L-Glutamine + 2-Oxoglutarate + NADPH + H+ (R00114, EC 1.4.1.13). Catalysed by glutamate synthase (NADPH) small chain: Bmur_0820.
* Hydroxylamine => Ammonia. Ammonia + NAD+ + H2O <=> Hydroxylamine + NADH + H+ (R00143, EC 1.7.99.1). Catalysed by hydroxylamine reductase: Bmur_1599.
